A KEGG organism pathway
Organism: Nitrospira japonica (Prokaryotes > Bacteria > Nitrospirota > Nitrospira)
The steps and any description are KEGG's general ones. This genome's genes are matched to them by orthology.

Reactions
Homogentisate => 4-Maleylacetoacetate. Homogentisate + Oxygen <=> 4-Maleylacetoacetate (R02519, EC 1.13.11.5). Catalysed by homogentisate 1,2-dioxygenase: NSJP_0540.
3-Vinylcatechol => 2-Hydroxy-6-oxoocta-2,4,7-trienoate. 3-Vinylcatechol + Oxygen <=> 2-Hydroxy-6-oxoocta-2,4,7-trienoate (R05404, EC 1.13.11.2). Catalysed by catechol 2,3-dioxygenase: NSJP_1018.

This pathway is Styrene degradation - Nitrospira japonica.
KEGG pathway nja00643
Class: Metabolism > Xenobiotics biodegradation and metabolism
